Hexose metabolism in Chitinophaga niastensis

Class: Carbohydrate metabolism. Proteins placed by automatic annotation (unreviewed entries).

Member: aldose 1-epimerase (EC 5.1.3.3). Genes: CLV51_103216 (A0A2P8HJ84)
  alpha-D-glucose = beta-D-glucose [RHEA:10264]
